Thiamine diphosphate biosynthesis in Celerinatantimonas diazotrophica

Class: Cofactor biosynthesis. Proteins placed by automatic annotation (unreviewed entries).

Sub-pathway: 4-methyl-5-(2-phosphoethyl)-thiazole from 5-(2-hydroxyethyl)-4-methylthiazole
Step 1 of 1: hydroxyethylthiazole kinase (EC 2.7.1.50). Genes: thiM (EV690_3603, A0A4R1J7H4)
  5-(2-hydroxyethyl)-4-methylthiazole + ATP = 4-methyl-5-(2-phosphooxyethyl)-thiazole + ADP + H(+) [RHEA:24212]

Sub-pathway: thiamine phosphate from 4-amino-2-methyl-5-diphosphomethylpyrimidine and 4-methyl-5-(2-phosphoethyl)-thiazole
Step 1 of 1: thiamine phosphate synthase (EC 2.5.1.3). Genes: thiE (EV690_3227, A0A4R1J7Z0)
  2-(2-carboxy-4-methylthiazol-5-yl)ethyl phosphate + 4-amino-2-methyl-5-(diphosphooxymethyl)pyrimidine + 2 H(+) = thiamine phosphate + CO2 + diphosphate [RHEA:47848]
  2-[(2R,5Z)-2-carboxy-4-methylthiazol-5(2H)-ylidene]ethyl phosphate + 4-amino-2-methyl-5-(diphosphooxymethyl)pyrimidine + 2 H(+) = thiamine phosphate + CO2 + diphosphate [RHEA:47844]
  4-methyl-5-(2-phosphooxyethyl)-thiazole + 4-amino-2-methyl-5-(diphosphooxymethyl)pyrimidine + H(+) = thiamine phosphate + diphosphate [RHEA:22328]

Sub-pathway: thiamine diphosphate from thiamine phosphate
Step 1 of 1: thiamine-phosphate kinase (EC 2.7.4.16). Genes: thiL (EV690_0828, A0A4V6NED9)
  thiamine phosphate + ATP = thiamine diphosphate + ADP [RHEA:15913]

Not placed at a step:
Member: tRNA uracil 4-sulfurtransferase (EC 2.8.1.4). Genes: thiI (EV690_0815, A0A4R1K3L0)
  [ThiI sulfur-carrier protein]-S-sulfanyl-L-cysteine + a uridine in tRNA + 2 reduced [2Fe-2S]-[ferredoxin] + ATP + H(+) = [ThiI sulfur-carrier protein]-L-cysteine + a 4-thiouridine in tRNA + 2 oxidized [2Fe-2S]-[ferredoxin] + AMP + diphosphate [RHEA:24176]
  [ThiS sulfur-carrier protein]-C-terminal Gly-Gly-AMP + S-sulfanyl-L-cysteinyl-[cysteine desulfurase] + AH2 = [ThiS sulfur-carrier protein]-C-terminal-Gly-aminoethanethioate + L-cysteinyl-[cysteine desulfurase] + A + AMP + 2 H(+) [RHEA:43340]
Member: phosphomethylpyrimidine synthase (EC 4.1.99.17). Genes: thiC (EV690_3226, A0A4V2PND2)
  5-amino-1-(5-phospho-beta-D-ribosyl)imidazole + S-adenosyl-L-methionine = 4-amino-2-methyl-5-(phosphooxymethyl)pyrimidine + CO + 5'-deoxyadenosine + formate + L-methionine + 3 H(+) [RHEA:24840]
